Organism: Cucumis sativus
Source: MapMan bin assignment (MapMan store resource 536)

Precursor polypeptide (4):
csav3_2g031780, csav3_2g002610, csav3_2g031980, csav3_4g002160

Receptor (2):
csav3_2g033250, csav3_5g029110

MapMan bin: Phytohormone action > signalling peptides > NCRP (non-cysteine-rich-peptide) category > PNP-peptide activity
Identifier: 11.10.1.12
Parent bin: Phytohormone action > signalling peptides > NCRP (non-cysteine-rich-peptide) category
Child terms with annotated genes: Phytohormone action > signalling peptides > NCRP (non-cysteine-rich-peptide) category > PNP-peptide activity > PNP precursor polypeptide (4); Phytohormone action > signalling peptides > NCRP (non-cysteine-rich-peptide) category > PNP-peptide activity > PNP peptide receptor (PNP-R) (2)
